Clusters of the STRING functional association network
Organism: Segatella copri DSM 18205

SUF system FeS cluster assembly, SufBD, and Aminotransferase class-V: EFB34195.1, sufS, sufD, sufC, sufB
Mixed, incl. Peptidase U32, and SpoU rRNA Methylase family: EFB34981.1, EFB34982.1, EFB34983.1, sufE, EFB34985.1
Mixed, incl. Queuosine metabolic process, and TatD related DNase: EFB36970.1, EFB36971.1, EFB36972.1, queC, queF, EFB36084.1, EFB36085.1, EFB36086.1, EFB36087.1, EFB36088.1, EFB36089.1, EFB35175.1, EFB35176.1, EFB35177.1, EFB34870.1, EFB34871.1, EFB34872.1, EFB34873.1, EFB34841.1, EFB34643.1, EFB34644.1, EFB34645.1, EFB34646.1, EFB34647.1, EFB34355.1, EFB34356.1, EFB34357.1, nrdD, EFB34360.1, EFB33854.1
Mixed, incl. Queuosine metabolic process, and Oxidoreductase activity, acting on CH or CH2 groups, disulfide as acceptor: queC, queF, EFB36084.1, EFB36085.1, EFB36086.1, EFB36087.1, EFB36088.1, EFB36089.1, EFB35175.1, EFB35176.1, EFB35177.1, EFB34870.1, EFB34871.1, EFB34872.1, EFB34873.1, EFB34841.1, EFB34355.1, EFB34356.1, EFB34357.1, nrdD, EFB34360.1, EFB33854.1
Mixed, incl. Queuosine metabolic process, and Oxidoreductase activity, acting on CH or CH2 groups, disulfide as acceptor: queC, queF, EFB35175.1, EFB35176.1, EFB35177.1, EFB34870.1, EFB34871.1, EFB34872.1, EFB34873.1, nrdD, EFB34360.1
Queuosine metabolic process: queC, queF, EFB35175.1, nrdD, EFB34360.1
Mixed, incl. Phosphate ion transport, and Abi-like protein: EFB36085.1, EFB36086.1, EFB36087.1, EFB36088.1, EFB36089.1
Mixed, incl. TatD related DNase, and Fatty acid degradation: EFB34643.1, EFB34644.1, EFB34645.1, EFB34646.1, EFB34647.1
Mostly uncharacterized, incl. Iron ion binding, and Electron transfer activity: feoB, EFB36811.1, EFB36812.1, EFB36452.1, EFB35919.1, EFB35920.1, EFB35921.1, EFB35922.1, EFB35923.1, EFB35924.1, EFB35925.1, etfA, EFB35927.1, EFB36098.1, EFB35198.1, EFB34340.1, EFB34341.1, EFB34315.1, EFB34316.1, EFB34317.1, EFB34318.1, EFB34319.1, EFB34320.1, EFB34321.1, EFB34322.1, EFB34277.1, EFB33905.1, EFB33906.1, EFB33832.1, EFB33833.1, EFB33855.1, EFB33856.1, EFB33857.1, EFB33678.1, EFB33680.1, EFB33681.1, EFB33683.1
Mostly uncharacterized, incl. GxxExxY protein, and Transposase IS200 like: feoB, EFB36811.1, EFB36812.1, EFB36452.1, EFB35919.1, EFB35920.1, EFB35921.1, EFB35922.1, EFB35923.1, EFB35924.1, EFB35925.1, etfA, EFB35927.1, EFB36098.1, EFB35198.1, EFB34340.1, EFB34341.1, EFB33855.1, EFB33856.1, EFB33857.1, EFB33678.1, EFB33680.1, EFB33681.1, EFB33683.1
Mixed, incl. GxxExxY protein, and Transposase IS200 like: feoB, EFB36811.1, EFB36812.1, EFB36452.1, EFB36098.1, EFB35198.1, EFB34340.1, EFB34341.1, EFB33678.1, EFB33680.1, EFB33681.1, EFB33683.1
Transposase IS200 like, and GxxExxY protein: EFB36098.1, EFB33678.1, EFB33680.1, EFB33681.1, EFB33683.1
5-Nucleotidase/apyrase, and UMP salvage: EFB36462.1, EFB36482.1, udk, EFB34378.1, EFB34380.1, EFB33659.1
Mixed, incl. Restriction endonuclease type II-like, and Flagellar assembly: EFB35919.1, EFB35920.1, EFB35921.1, EFB35922.1, EFB35923.1
Mixed, incl. Ferritin-like, and Electron transport: EFB34315.1, EFB34316.1, EFB34317.1, EFB34318.1, EFB34319.1, EFB34320.1, EFB34321.1, EFB34322.1, EFB34277.1, EFB33905.1, EFB33832.1, EFB33833.1
Mixed, incl. Flavodoxin, and Response to superoxide: EFB34320.1, EFB34321.1, EFB34322.1, EFB34277.1, EFB33905.1
Mixed, incl. SNF2, N-terminal, and N-acetyltransferase activity: EFB34315.1, EFB34316.1, EFB34317.1, EFB34318.1, EFB34319.1
Mixed, incl. AAA domain, and Protein catabolic process: EFB36757.1, EFB36758.1, EFB36759.1, EFB36760.1, EFB36761.1, EFB36007.1, EFB36009.1, EFB36011.1, EFB36013.1, EFB35058.1, EFB35059.1, EFB35060.1, aat, EFB34007.1, clpS, EFB34009.1, EFB34010.1, EFB34011.1, EFB33930.1, EFB33931.1, EFB33932.1, EFB33933.1, EFB33934.1
Mixed, incl. AAA domain, and Protein catabolic process: EFB36757.1, EFB36758.1, EFB36759.1, EFB36760.1, EFB36761.1, EFB36007.1, EFB36009.1, EFB36011.1, EFB36013.1, EFB35058.1, EFB35059.1, EFB35060.1, aat, EFB34007.1, clpS, EFB34009.1, EFB34010.1, EFB34011.1
Mixed, incl. AAA domain, and Transglycosylase SLT domain: EFB36757.1, EFB36758.1, EFB36759.1, EFB36760.1, EFB36761.1, EFB36007.1, EFB36009.1, EFB36011.1, EFB36013.1, EFB35058.1, EFB35059.1, EFB35060.1
Mixed, incl. AAA domain, and Transglycosylase SLT domain: EFB36007.1, EFB36009.1, EFB36011.1, EFB36013.1, EFB35058.1, EFB35059.1, EFB35060.1
Mixed, incl. AAA domain: EFB36757.1, EFB36758.1, EFB36759.1, EFB36760.1, EFB36761.1
Mixed, incl. Protein catabolic process, and ClpA/B, conserved site 2: aat, EFB34007.1, clpS, EFB34009.1, EFB34010.1, EFB34011.1
Mixed, incl. CobQ/CobB/MinD/ParA nucleotide binding domain: EFB33930.1, EFB33931.1, EFB33932.1, EFB33933.1, EFB33934.1
Mixed, incl. HAD hydrolase, subfamily IA, and Phosphoribosyltransferase-like: EFB36581.1, EFB35907.1, EFB35961.1, araJ, EFB35963.1, EFB35444.1, EFB35445.1, EFB35446.1, EFB35447.1, EFB35448.1, EFB35193.1, EFB35194.1, EFB34621.1, EFB34622.1, EFB34623.1, EFB34624.1, EFB34625.1, EFB34626.1, EFB34172.1, EFB34173.1, EFB34174.1, EFB34175.1, EFB34176.1
Mixed, incl. HAD hydrolase, subfamily IA, and Phosphoribosyltransferase-like: EFB36581.1, EFB35907.1, EFB35961.1, araJ, EFB35963.1, EFB35193.1, EFB35194.1, EFB34621.1, EFB34622.1, EFB34623.1, EFB34624.1, EFB34625.1, EFB34626.1, EFB34172.1, EFB34173.1, EFB34174.1, EFB34175.1, EFB34176.1
Mixed, incl. HAD hydrolase, subfamily IA, and Phosphoribosyltransferase-like: EFB36581.1, EFB35907.1, EFB34621.1, EFB34622.1, EFB34623.1, EFB34624.1, EFB34625.1, EFB34626.1, EFB34172.1, EFB34173.1, EFB34174.1, EFB34175.1, EFB34176.1
Mixed, incl. Haloacid dehalogenase-like hydrolase, and Lytic transglycosylase activity: EFB36581.1, EFB35907.1, EFB34172.1, EFB34173.1, EFB34174.1, EFB34175.1, EFB34176.1
Phosphoribosyltransferase-like, and DNA recombination-mediator protein A: EFB34622.1, EFB34623.1, EFB34624.1, EFB34625.1, EFB34626.1
Mixed, incl. Cof family, and Peptidase M3A/M3B: EFB35961.1, araJ, EFB35963.1, EFB35193.1, EFB35194.1
Mixed, incl. UDP-N-acetylglucosamine metabolic process: EFB35444.1, EFB35445.1, EFB35446.1, EFB35447.1, EFB35448.1
Mixed, incl. Endonuclease, and Amine biosynthetic process: EFB36443.1, EFB36444.1, EFB36448.1, EFB36455.1, EFB36456.1, EFB36057.1, EFB36119.1, EFB36120.1, EFB36128.1, EFB36129.1, EFB36131.1, EFB36132.1, EFB36133.1, EFB35489.1, EFB35186.1, EFB35187.1, EFB35189.1, EFB35291.1, EFB35292.1, EFB35293.1, EFB35294.1, EFB34756.1, EFB34801.1, EFB34802.1, EFB34803.1, crcB, EFB34805.1, LYS1, nspC
Mixed, incl. Non-specific endonuclease, and Endoribonuclease activity, producing 5-phosphomonoesters: EFB36455.1, EFB36456.1, EFB36057.1, EFB36128.1, EFB36129.1, EFB36131.1, EFB36132.1, EFB36133.1, EFB35489.1, EFB35186.1, EFB35187.1, EFB35189.1
Mixed, incl. Non-specific endonuclease, and Endoribonuclease activity, producing 5-phosphomonoesters: EFB36455.1, EFB36456.1, EFB36057.1, EFB36128.1, EFB36129.1, EFB35489.1, EFB35189.1
Deoxyribonucleoside monophosphate metabolic process: EFB36881.1, thyX, EFB36832.1, EFB36833.1, dut, tdk
Mixed, incl. Na(+)/H(+) antiporter NhaD-like, and Amine biosynthetic process: EFB36443.1, EFB36444.1, EFB36448.1, EFB36119.1, EFB36120.1, EFB34756.1, EFB34801.1, EFB34802.1, EFB34803.1, crcB, EFB34805.1, LYS1, nspC
Mixed, incl. Polyamine metabolic process, and Na(+)/H(+) antiporter NhaD-like: EFB34756.1, EFB34801.1, EFB34802.1, EFB34803.1, crcB, EFB34805.1, LYS1, nspC
Mixed, incl. Na(+)/H(+) antiporter NhaD-like, and Tryptophan synthase beta chain/beta chain-like: EFB36443.1, EFB36444.1, EFB36448.1, EFB36119.1, EFB36120.1
Mixed, incl. DNA modification, and RecG, C-terminal domain superfamily: EFB36287.1, EFB36288.1, EFB36289.1, EFB36290.1, EFB36291.1, EFB36298.1, EFB35917.1, EFB35932.1, EFB35988.1, EFB36027.1, EFB35867.1, EFB35868.1, EFB35869.1, hsdR, EFB35554.1, EFB35555.1, EFB35662.1, EFB35663.1, EFB35664.1, EFB35665.1, EFB35239.1, EFB35240.1, EFB35241.1, EFB35010.1, EFB35011.1, EFB34844.1, EFB34826.1, EFB34827.1, EFB34828.1, EFB34829.1, EFB34830.1, EFB34831.1, EFB34832.1, EFB34833.1, EFB34699.1, EFB34344.1, EFB34345.1, EFB34290.1, EFB34303.1, EFB33941.1, EFB33942.1, EFB33943.1, EFB33672.1, EFB33673.1, EFB33674.1, EFB33675.1, EFB33676.1, EFB33677.1
Mixed, incl. DNA modification, and RecG, C-terminal domain superfamily: EFB36287.1, EFB36288.1, EFB36289.1, EFB36290.1, EFB36291.1, EFB36298.1, EFB35917.1, EFB35932.1, EFB35988.1, EFB36027.1, EFB35867.1, EFB35868.1, EFB35869.1, hsdR, EFB35554.1, EFB35555.1, EFB35010.1, EFB35011.1, EFB34844.1, EFB34826.1, EFB34827.1, EFB34828.1, EFB34829.1, EFB34830.1, EFB34831.1, EFB34832.1, EFB34833.1, EFB34699.1, EFB34344.1, EFB34345.1, EFB34290.1, EFB34303.1, EFB33941.1, EFB33942.1, EFB33943.1, EFB33672.1, EFB33673.1, EFB33674.1, EFB33675.1, EFB33676.1, EFB33677.1
